L-homocysteine biosynthesis in Paenirhodobacter populi

Class: Amino-acid biosynthesis. Proteins placed by automatic annotation (unreviewed entries).

Sub-pathway: L-homocysteine from S-adenosyl-L-homocysteine
Step 1 of 1: adenosylhomocysteinase (EC 3.13.2.1). Genes: ahcY (D2T33_02970, A0A443J3M6)
  S-adenosyl-L-homocysteine + H2O = L-homocysteine + adenosine [RHEA:21708]
